Cysteine biosynthesis in Olleya Bg11-27

Genome GCF_002831645.1 (Bacteroidota); 7 of 8 orthologous groups present.

- CysN, Sulfate adenylyltransferase large subunit (COG2895; EC 2.7.7.4): CW732_RS03215 (WP_101015811.1, 417 aa)
  sulfate + ATP + H(+) = adenosine 5'-phosphosulfate + diphosphate
- CysC, Adenylylsulfate kinase (COG0529; EC 2.7.1.25): CW732_RS03195 (WP_101015808.1, 197 aa)
  adenosine 5'-phosphosulfate + ATP = 3'-phosphoadenylyl sulfate + ADP + H(+)
- CysH, Phosphoadenylyl sulfate (PAPS) reductase (COG0175; EC 1.8.4.8): CW732_RS03200 (WP_055444109.1, 301 aa), CW732_RS06220 (WP_198520017.1, 206 aa)
  [thioredoxin]-disulfide + sulfite + adenosine 3',5'-bisphosphate + 2 H(+) = [thioredoxin]-dithiol + 3'-phosphoadenylyl sulfate
- CysJ, Sulfite reductase alpha subunit (flavoprotein) (COG0369; EC 1.8.1.2): CW732_RS02040 (WP_101015598.1, 732 aa)
  hydrogen sulfide + 3 NADP(+) + 3 H2O = sulfite + 3 NADPH + 4 H(+)
- CysI, Sulfite reductase beta subunit (hemoprotein) (COG0155; EC 1.8.1.2): CW732_RS06225 (WP_101016905.1, 696 aa), CW732_RS15440 (WP_101019191.1, 477 aa)
  hydrogen sulfide + 3 NADP(+) + 3 H2O = sulfite + 3 NADPH + 4 H(+)
- CysE, Serine acetyltransferase (COG1045; EC 2.3.1.30): CW732_RS06245 (WP_101016913.1, 245 aa), CW732_RS09120 (WP_101017945.1, 184 aa)
  L-serine + acetyl-CoA = O-acetyl-L-serine + CoA
- CysK, Cysteine synthase (COG0031; EC 2.5.1.47): CW732_RS06250 (WP_101016915.1, 292 aa), CW732_RS13885 (WP_101018799.1, 346 aa), CW732_RS18185 (WP_101020303.1, 326 aa)
  O-acetyl-L-serine + hydrogen sulfide = L-cysteine + acetate
Not found in this genome: MET3 (COG2046)
